A KEGG organism pathway
Organism: Polymorphum gilvum (Prokaryotes > Bacteria > Alphaproteobacteria > Polymorphum)
The steps and any description are KEGG's general ones. This genome's genes are matched to them by orthology.

Reactions:
  L-Glutamate => L-Glutamyl 5-phosphate. ATP + L-Glutamate <=> ADP + L-Glutamyl 5-phosphate (R00239, EC 2.7.2.11). Catalysed by glutamate 5-kinase: SL003B_4149.
  L-Glutamyl 5-phosphate => L-Glutamate 5-semialdehyde. L-Glutamate 5-semialdehyde + Orthophosphate + NADP+ <=> L-Glutamyl 5-phosphate + NADPH + H+ (R03313, EC 1.2.1.41). Catalysed by glutamate-5-semialdehyde dehydrogenase: proA (SL003B_4150).

This pathway is Carbapenem biosynthesis - Polymorphum gilvum.
KEGG pathway pgv00332
Class: Metabolism > Biosynthesis of other secondary metabolites

Carbapenems are broad-spectrum beta-lactam antibiotics, which are often considered as the antibiotics of last resort. A naturally occurring carbapenem, thienamycin, was first discovered in Streptomyces cattleya. This diagram shows how a simple carbapenem, carbapenem-3-carboxylate, is synthesized from malonyl-CoA and pyrroline-5-carboxylate. For structurally complex carbapenems, such as thienamycin, olivanic acid, epi-thienamycin and carbapenems of the OA-6129 group, uncertainty remains about the mechanism and timing for the inversion of the C-5 carbapenam bridgehead, the desaturation of the C-2/C-3 bond and the attachment of the C-2 and C-6 side chains.
